Organism: Halothiobacillus diazotrophicus. Proteins placed by automatic annotation (unreviewed entries).

Sub-pathway: L-cysteine from L-serine
Step 2 of 2: cysteine synthase (EC 2.5.1.47). Genes: A9404_04735 (A0A191ZFX8)
  O-acetyl-L-serine + hydrogen sulfide = L-cysteine + acetate [RHEA:14829]

Pathway: L-cysteine biosynthesis (amino-acid biosynthesis) in Halothiobacillus diazotrophicus.
